4-aminobutanoate degradation III in Hypericibacter adhaerens
Subsystem of Hypericibacter-adhaerens (paromita98/RECONSTRUCTION-OF-GENOME-SCALE-METABOLIC-MODEL), a genome-scale metabolic model of Hypericibacter adhaerens. It holds 3 reactions and 34 genes.

reaction | equation | compartment | EC | gene rule | PMID
rxn00508_c0: Succinate-semialdehyde:NAD+ oxidoreductase | H2O + NAD + 4-Oxobutanoate => 2 H+ + NADH + Succinate | cytosol | 1.2.1.24 | NZ_CP042582_1_1089414_1090823 or NZ_CP042582_1_1793928_1795355 or NZ_CP042582_1_1991488_1992942 or NZ_CP042582_1_2425901_2427379 or NZ_CP042582_1_2951513_2950020 or NZ_CP042582_1_2965782_2967065 or NZ_CP042582_1_3060313_3058838 or NZ_CP042582_1_3361461_3360064 or NZ_CP042582_1_4032008_4030599 or NZ_CP042582_1_4076537_4075089 or NZ_CP042582_1_4664087_4662633 or NZ_CP042582_1_5062101_5063570 or NZ_CP042582_1_5118402_5119871 or NZ_CP042582_1_5321976_5320555 or NZ_CP042582_1_5355824_5357293 or NZ_CP042582_1_714560_713142 or NZ_CP042582_1_716219_714801 or NZ_CP042582_1_722218_720725 or NZ_CP042582_1_957143_958567 | -
rxn00509_c0: Succinate-semialdehyde:NADP+ oxidoreductase | H2O + NADP + 4-Oxobutanoate => 2 H+ + NADPH + Succinate | cytosol | 1.2.1.79 | NZ_CP042582_1_1089426_1090826 or NZ_CP042582_1_1532200_1530821 or NZ_CP042582_1_1793949_1795343 or NZ_CP042582_1_1991488_1992942 or NZ_CP042582_1_2425901_2427379 or NZ_CP042582_1_2951513_2950020 or NZ_CP042582_1_2965782_2967065 or NZ_CP042582_1_3060313_3058838 or NZ_CP042582_1_4032041_4030596 or NZ_CP042582_1_4076537_4075089 or NZ_CP042582_1_4664084_4662636 or NZ_CP042582_1_5062143_5063585 or NZ_CP042582_1_5118414_5119880 or NZ_CP042582_1_5321976_5320555 or NZ_CP042582_1_5355824_5357293 or NZ_CP042582_1_714560_713142 or NZ_CP042582_1_716219_714801 or NZ_CP042582_1_722218_720725 or NZ_CP042582_1_957143_958567 | -
rxn00657_c0: beta-alanine:2-oxoglutarate aminotransferase | 2-Oxoglutarate + beta-Alanine <=> L-Glutamate + 3-Oxopropanoate | cytosol | 2.6.1.120 | NZ_CP042582_1_1344889_1346136 or NZ_CP042582_1_1463447_1464676 or NZ_CP042582_1_2664959_2666338 or NZ_CP042582_1_3052807_3054156 or NZ_CP042582_1_3054209_3055579 or NZ_CP042582_1_4076895_4078169 or NZ_CP042582_1_4176599_4177957 or NZ_CP042582_1_4968118_4969377 | -

Genes: NZ_CP042582_1_1089414_1090823, NZ_CP042582_1_1793928_1795355, NZ_CP042582_1_1991488_1992942, NZ_CP042582_1_2425901_2427379, NZ_CP042582_1_2951513_2950020, NZ_CP042582_1_2965782_2967065, NZ_CP042582_1_3060313_3058838, NZ_CP042582_1_3361461_3360064, NZ_CP042582_1_4032008_4030599, NZ_CP042582_1_4076537_4075089, NZ_CP042582_1_4664087_4662633, NZ_CP042582_1_5062101_5063570, NZ_CP042582_1_5118402_5119871, NZ_CP042582_1_5321976_5320555, NZ_CP042582_1_5355824_5357293, NZ_CP042582_1_714560_713142, NZ_CP042582_1_716219_714801, NZ_CP042582_1_722218_720725, NZ_CP042582_1_957143_958567, NZ_CP042582_1_1089426_1090826, NZ_CP042582_1_1532200_1530821, NZ_CP042582_1_1793949_1795343, NZ_CP042582_1_4032041_4030596, NZ_CP042582_1_4664084_4662636, NZ_CP042582_1_5062143_5063585, NZ_CP042582_1_5118414_5119880, NZ_CP042582_1_1344889_1346136, NZ_CP042582_1_1463447_1464676, NZ_CP042582_1_2664959_2666338, NZ_CP042582_1_3052807_3054156, NZ_CP042582_1_3054209_3055579, NZ_CP042582_1_4076895_4078169, NZ_CP042582_1_4176599_4177957, NZ_CP042582_1_4968118_4969377